A KEGG organism pathway
Organism: Halalkaliarchaeum desulfuricum (Prokaryotes > Archaea > Methanobacteriota > Halalkaliarchaeum)
Projected from a reference pathway through KEGG orthologs, so not all of it need apply to this organism.

[Genes]
- rpoE2 (AArcSl_0227): transcription elongation factor SPT4 [K15171]
- nusG (AArcSl_1218): transcription elongation factor SPT5 [K15172]

This pathway is Viral life cycle - HIV-1 - Halalkaliarchaeum desulfuricum.
KEGG pathway hdf03250
Class: Genetic Information Processing > Information processing in viruses
